Organism: Chlamydomonas reinhardtii
Source: MapMan bin assignment (PLAZA 5.0)

Genes assigned to this bin (1):
- CHLRE_11g475050v5 (uncharacterized protein)

MapMan bin: Protein modification > acetylation > NatB N-terminal acetylase complex > auxiliary component NAA25
Identifier: 18.2.2.2
Parent bin: Protein modification > acetylation > NatB N-terminal acetylase complex
